Gluconeogenesis in Desulfosporosinus meridiei DSM 13257

Class: Carbohydrate biosynthesis. Proteins placed by automatic annotation (unreviewed entries).

Member: glucose-6-phosphate isomerase (EC 5.3.1.9). Genes: pgi (Desmer_2621, J7IS95)
  alpha-D-glucose 6-phosphate = beta-D-fructose 6-phosphate [RHEA:11816]
Member: triose-phosphate isomerase (EC 5.3.1.1). Genes: tpiA (Desmer_4498, J7J4X9)
  D-glyceraldehyde 3-phosphate = dihydroxyacetone phosphate [RHEA:18585]
Member: phosphoenolpyruvate carboxykinase (ATP) (EC 4.1.1.49). Genes: pckA (Desmer_1239, J7INR5)
  oxaloacetate + ATP = phosphoenolpyruvate + ADP + CO2 [RHEA:18617]
Member: L-serine ammonia-lyase (EC 4.3.1.17). Genes: Desmer_3761 (J7IUQ9)
  L-serine = pyruvate + NH4(+) [RHEA:19169]
Member: pyruvate carboxylase (EC 6.4.1.1). Genes: Desmer_3229 (J7IY90)
  hydrogencarbonate + pyruvate + ATP = oxaloacetate + ADP + phosphate + H(+) [RHEA:20844]
